# altered insulin responsive facilitative sugar transporter mediated glucose transport pathway

Organism: Canis lupus familiaris
Source: Rat Genome Database Pathway Ontology annotations
Evidence codes: ISO sequence orthology

An insulin responsive facilitative sugar transporter mediated glucose transport pathway that deviates from what its normal course should be. Alterations in the pathway can manifest in insulin resistance, a hallmark of type 2 diabetes.

Genes annotated directly (2):
- AKT2 (AKT serine/threonine kinase 2): ISO PMID:21979934
- TBC1D4 (TBC1 domain family member 4): ISO PMID:19470471

Identifier: PW:0000692
Parent terms: is a insulin responsive facilitative sugar transporter mediated glucose transport pathway; is a altered facilitative sugar transporter mediated glucose transport pathway
